Folate polyglutamylation I

Organism: Arachis duranensis
Source: Plant Reactome R-ADU-1119617; GO: tetrahydrofolylpolyglutamate biosynthetic process (GO:0046901)

Inferred computationally, by protein orthology, from the curated rice pathway; names of forms and residue numbers follow that pathway's proteins.

Parent pathway: Cofactor biosyntheses

Steps, following the curated links (steps without a link are placed after those that make their inputs):

(1) Glycine hydroxymethyltransferase II
Inputs: 5,10-methylene-THF + Gly + H2O
Outputs: L-Ser + THF
Location: cytosol
Where:
  5,10-methylene-THF = (6R)-5,10-methylenetetrahydrofolic acid
  Gly = glycine zwitterion
  L-Ser = L-serine zwitterion
  THF = (6S)-5,6,7,8-tetrahydrofolate(2-)
Follows, from another pathway: dihydrofolate reductase (in Tetrahydrofolate biosynthesis I)

(2) Formate--tetrahydrofolate ligase
Inputs: THF + ATP + HCOOH
Outputs: ADP + Pi + 10-formyl-THF
Location: cytosol
Enzyme or catalyst: Aradu.02ZTY, formate-tetrahydrofolate ligase activity (EC 6.3.4.3)
Where:
  HCOOH = formate
  10-formyl-THF = 10-formyltetrahydrofolate(2-)
Follows, from another pathway: Glycine hydroxymethyltransferase (in Glycine biosynthesis I)
Next: step 3

(3) an N10-formyl-tetrahydrofolate+L-glutamate+ATP->an N10-formyl-tetrahydrofolate+ADP+phosphate
Inputs: an N10-formyl-tetrahydrofolate + L-Glu + ATP
Outputs: an N10-formyl-tetrahydrofolate + ADP + Pi
Location: cytosol
Enzyme or catalyst: tetrahydrofolate synthase, tetrahydrofolylpolyglutamate synthase activity (EC 6.3.2.17)
Where:
  L-Glu = L-glutamate(1-)
  tetrahydrofolate synthase = any of Homologues of folylpolyglutamate synthetase (LOC_OS10G35940.1), Aradu.ZZ4N0, Aradu.V1H1X
  Homologues of folylpolyglutamate synthetase (LOC_OS10G35940.1) = any of Aradu.X9ETM, Aradu.B887K

(4) folylpolyglutamate synthetase
Inputs: ATP + a tetrahydrofolate polyglutamate + L-Glu
Outputs: ADP + Pi + a tetrahydrofolate polyglutamate
Location: cytosol
Enzyme or catalyst: tetrahydrofolate synthase, tetrahydrofolylpolyglutamate synthase activity (EC 6.3.2.17)
Follows, from another pathway: Glycine hydroxymethyltransferase (in Glycine biosynthesis I); dihydrofolate reductase (in Tetrahydrofolate biosynthesis I)

(5) a 5,10-methylene-tetrahydrofolate+L-glutamate+ATP->a 5,10-methylene-tetrahydrofolate+phosphate+ADP
Inputs: 5,10-methylenetetrahydrofolate(2-) + L-Glu + ATP
Outputs: 5,10-methylenetetrahydrofolate(2-) + Pi + ADP
Location: cytosol
Enzyme or catalyst: tetrahydrofolate synthase, tetrahydrofolylpolyglutamate synthase activity (EC 6.3.2.17)
Where:
  5,10-methylenetetrahydrofolate(2-) = (6R)-5,10-methylenetetrahydrofolate(2-)
Follows, from another pathway: Glycine hydroxymethyltransferase (in Glycine biosynthesis I)

Genes (5): Aradu.02ZTY, Aradu.B887K, Aradu.V1H1X, Aradu.X9ETM, Aradu.ZZ4N0